A KEGG organism pathway
Organism: Mirounga leonina (Southern elephant seal) (Eukaryotes > Animals > Mammals > Carnivora)
Projected from a reference pathway through KEGG orthologs, so not all of it need apply to this organism.

Interactions and regulation (reference wiring, genes placed by orthology):
  Key: -> activation, -| inhibition, => induced expression, =| repressed expression, --- binding, -+- dissociation, ..> indirect effect, -/- lost interaction, ... state change.
  AGTR1 group (AGTR1, EDNRA, EDNRB, ADRA1A, ADRA1B, ADRA1D, ADRA2A, ADRA2B) -> GNAQ/GNA11; GNA12/GNA13
  AGTR1 group -> TRPC6 (indirect effect)
  GNAQ/GNA11 -> PLCB2 group (PLCB2, PLCB4, PLCB1, PLCB3)
  PLCB2 group -> D-myo-Inositol 1,4,5-trisphosphate
  D-myo-Inositol 1,4,5-trisphosphate -> ITPR1/ITPR2/ITPR3
  GNA12/GNA13 -> RHOA (indirect effect)
  RHOA -> ROCK1/ROCK2
  ROCK1/ROCK2 -| PPP1CB group (PPP1CB, PPP1CA, PPP1CC, PPP1R12A) (phosphorylation)
  PPP1CB group -| MYL9 (phosphorylation)
  PPP3CB group (PPP3CB, PPP3CC, PPP3CA, PPP3R1, PPP3R2) -> NFATC1 group (NFATC1, NFATC2, NFATC3, NFATC4) (dephosphorylation)
  NFATC1 group --- MEF2A group (MEF2A, MEF2C, MEF2D, 118005647 [MEF2B]); the complex of GATA4 + SRF
  NFATC1 group => 118003495 [MYH6_7]; NPPB; TRPC6
  Calcium cation -> CALM3 group (CALM3, CALM1, CALML4, CALM2, CALML6, CALML3, 118012486 [CALM], 118016596 [CALM], 118020691 [CALM], 118021903 [CALM])
  CALM3 group -> MYLK group (MYLK, MYLK2, MYLK3, MYLK4)
  MYLK group -> MYL9 (phosphorylation)
  NPPA -> NPR1
  NPR1 -> 3',5'-Cyclic GMP
  3',5'-Cyclic GMP -> PRKG1/PRKG2; CNGA1/CNGB1; PDE2A
  3',5'-Cyclic GMP -| PDE3A/PDE3B
  PRKG1/PRKG2 -> SLC8A2/SLC8A3/SLC8A1; ATP1A3 group (ATP1A3, ATP1A1, ATP1A2, ATP1B2, ATP1B3, ATP1B4, ATP1B1, FXYD2, 118013977 [ATP1A], 118003004 [ATP1B]); ATP2B1 group (ATP2B1, ATP2B2, ATP2B4, ATP2B3)
  PRKG1/PRKG2 -> PRKCE (indirect effect)
  PRKG1/PRKG2 -> KCNMA1 group (KCNMA1, KCNU1, KCNMB1, KCNMB2, KCNMB3, KCNMB4); RGS2; GTF2I; IRAG1; PLN; CREB1 group (CREB1, ATF2, ATF4, CREB3L3, CREB3L4, CREB3L1, CREB3, CREB3L2, CREB5, ATF6B); BAD; VASP; RAF1; PPP1CB group (phosphorylation)
  PRKG1/PRKG2 -| TRPC6; CACNA1C group (CACNA1C, CACNA1D, CACNA1F, CACNA1S); PLCB2 group (phosphorylation)
  RGS2 -| GNAQ/GNA11 (indirect effect)
  KCNMA1 group -| CACNA1C group
  IRAG1 -| ITPR1/ITPR2/ITPR3
  PLN --- ATP2A1/ATP2A2/ATP2A3
  PRKCE -> KCNJ8
  RAF1 -> MAP2K1/MAP2K2 (phosphorylation)
  MAP2K1/MAP2K2 -> MAPK3/MAPK1 (phosphorylation)
  NPPB -> NPR1
  NPPC -> NPR2
  NPR2 -> 3',5'-Cyclic GMP
  ADCY1 group (ADCY1, ADCY2, ADCY3, ADCY4, ADCY5, ADCY6, ADCY7, ADCY8, ADCY9) -> 3',5'-Cyclic AMP
  Hydrogen peroxide -> PRKCE (indirect effect)
  PRKCE -| VDAC1 group (VDAC1, VDAC2, VDAC3, SLC25A4, SLC25A5, SLC25A31, SLC25A6, PPIF, 118004524 [VDAC1], 118012526 [VDAC3])
  INS -> INSR
  INSR -> IRS1/IRS4/117999416 [IRS3]
  IRS1/IRS4/117999416 [IRS3] -> PIK3CG/PIK3R6/PIK3R5
  PIK3CG/PIK3R6/PIK3R5 -> AKT1/AKT3/AKT2
  AKT1/AKT3/AKT2 -> NOS3 (phosphorylation)
  NOS3 -> Nitric oxide
  Nitric oxide -> GUCY1A2/GUCY1A1/GUCY1B1
  GUCY1A2/GUCY1A1/GUCY1B1 -> 3',5'-Cyclic GMP
  KNG1 -> BDKRB2
  BDKRB2 -> GNAI2/GNAI3/GNAI1
  GNAI2/GNAI3/GNAI1 -> PIK3CG/PIK3R6/PIK3R5
  Adenosine -> ADORA1
  ADORA1 -> GNAI2/GNAI3/GNAI1
  OPRD1 -> GNAI2/GNAI3/GNAI1
  ADRB1 group (ADRB1, ADRB2, ADRB3, 118006623 [ADRB2]) -> GNAI2/GNAI3/GNAI1
  GNAI2/GNAI3/GNAI1 -> NOS3

Genes:
  MYLK (118007012): LOW QUALITY PROTEIN: myosin light chain kinase, smooth muscle [K00907; EC 2.7.11.18]
  MYLK2 (118011350): myosin light chain kinase 2, skeletal/cardiac muscle [K00907; EC 2.7.11.18]
  MYLK3 (118023826): myosin light chain kinase 3 isoform X1 [K00907; EC 2.7.11.18]
  MYLK4 (118027388): myosin light chain kinase family member 4 isoform X1 [K00907; EC 2.7.11.18]
  FXYD2 (118013274): sodium/potassium-transporting ATPase subunit gamma isoform X1 [K01538]
  ATP1A3 (117997950): sodium/potassium-transporting ATPase subunit alpha-3 [K01539; EC 7.2.2.13]
  ATP1A1 (118000481): sodium/potassium-transporting ATPase subunit alpha-1 isoform X1 [K01539; EC 7.2.2.13]
  ATP1A2 (118013976): sodium/potassium-transporting ATPase subunit alpha-2 [K01539; EC 7.2.2.13]
  118013977: sodium/potassium-transporting ATPase subunit alpha [K01539; EC 7.2.2.13]
  ATP1B2 (118000178): sodium/potassium-transporting ATPase subunit beta-2 isoform X1 [K01540]
  118003004: LOW QUALITY PROTEIN: sodium/potassium-transporting ATPase subunit beta-3-like [K01540]
  ATP1B3 (118004626): sodium/potassium-transporting ATPase subunit beta-3 [K01540]
  ATP1B4 (118012453): protein ATP1B4 isoform X1 [K01540]
  ATP1B1 (118014510): sodium/potassium-transporting ATPase subunit beta-1 [K01540]
  BAD (118016000): bcl2-associated agonist of cell death [K02158]
  CALM3 (117998176): calmodulin-3 [K02183]
  CALM1 (118002566): calmodulin-1 [K02183]
  CALML4 (118003137): LOW QUALITY PROTEIN: calmodulin-like protein 4 [K02183]
  CALM2 (118008161): calmodulin-2 [K02183]
  118012486: calmodulin-like [K02183]
  118016596: calmodulin-1-like [K02183]
  CALML6 (118019658): calmodulin-like protein 6 [K02183]
  118020691: calmodulin-1-like [K02183]
  CALML3 (118021620): calmodulin-like protein 3 [K02183]
  118021903: calmodulin-like [K02183]
  GTF2I (117999508): general transcription factor II-I isoform X1 [K03121]
  KNG1 (118000407): kininogen-1 isoform X1 [K03898]
  BDKRB2 (118002013): B2 bradykinin receptor isoform X1 [K03916]
  ADRA1A (118022108): alpha-1A adrenergic receptor isoform X1 [K04135]
  ADRA1B (118016156): alpha-1B adrenergic receptor [K04136]
  ADRA1D (118011279): alpha-1D adrenergic receptor [K04137]
  ADRA2A (118026208): adrenergic receptor alpha-2A [K04138]
  ADRA2B (118007827): adrenergic receptor alpha-2B [K04139]
  ADRB1 (118026567): beta-1 adrenergic receptor [K04141]
  118006623: adrenergic receptor beta-2 [K04142]
  ADRB2 (118006789): beta-2 adrenergic receptor [K04142]
  ADRB3 (118009967): beta-3 adrenergic receptor isoform X1 [K04143]
  AGTR1 (118004937): type-1 angiotensin II receptor [K04166]
  EDNRA (118022264): endothelin-1 receptor [K04197]
  EDNRB (118009316): endothelin receptor type B [K04198]
  OPRD1 (118019787): delta-type opioid receptor [K04213]
  ADORA1 (118014180): adenosine receptor A1 isoform X1 [K04265]
  GNA12 (117999301): guanine nucleotide-binding protein subunit alpha-12 [K04346]
  PPP3CB (118021556): serine/threonine-protein phosphatase 2B catalytic subunit beta isoform isoform X1 [K04348; EC 3.1.3.16]
  PPP3CC (118022080): serine/threonine-protein phosphatase 2B catalytic subunit gamma isoform isoform X1 [K04348; EC 3.1.3.16]
  PPP3CA (118027044): serine/threonine-protein phosphatase 2B catalytic subunit alpha isoform isoform X1 [K04348; EC 3.1.3.16]
  RAF1 (118005431): RAF proto-oncogene serine/threonine-protein kinase isoform X1 [K04366; EC 2.7.11.1]
  MAP2K1 (118003336): dual specificity mitogen-activated protein kinase kinase 1 isoform X1 [K04368; EC 2.7.12.2]
  MAP2K2 (118004882): dual specificity mitogen-activated protein kinase kinase 2 [K04369; EC 2.7.12.2]
  MAPK3 (117999637): mitogen-activated protein kinase 3 isoform X1 [K04371; EC 2.7.11.24]
  MAPK1 (117999826): mitogen-activated protein kinase 1 isoform X1 [K04371; EC 2.7.11.24]
  ATF4 (117998657): cyclic AMP-dependent transcription factor ATF-4 [K04374]
  SRF (118000762): serum response factor [K04378]
  NFATC1 (118004651): nuclear factor of activated T-cells, cytoplasmic 1 isoform X1 [K04446]
  ATF2 (118012308): cyclic AMP-dependent transcription factor ATF-2 isoform X1 [K04450]
  MEF2C (118016979): myocyte-specific enhancer factor 2C isoform X1 [K04454]
  AKT1 (118002024): RAC-alpha serine/threonine-protein kinase [K04456; EC 2.7.11.1]
  AKT3 (118014553): RAC-gamma serine/threonine-protein kinase isoform X1 [K04456; EC 2.7.11.1]
  AKT2 (118022658): RAC-beta serine/threonine-protein kinase isoform X1 [K04456; EC 2.7.11.1]
  RHOA (118005670): transforming protein RhoA [K04513]
  ROCK1 (118004574): rho-associated protein kinase 1 isoform X1 [K04514; EC 2.7.11.39]
  INS (118015656): insulin [K04526]
  INSR (118005442): insulin receptor isoform X1 [K04527; EC 2.7.10.1]
  GNAI2 (118005775): guanine nucleotide-binding protein G(i) subunit alpha-2 [K04630]
  GNAI3 (118019030): guanine nucleotide-binding protein G(i) subunit alpha [K04630]
  GNAI1 (118020679): guanine nucleotide-binding protein G(i) subunit alpha-1 [K04630]
  GNAQ (118026266): guanine nucleotide-binding protein G(q) subunit alpha [K04634]
  GNA11 (118005532): guanine nucleotide-binding protein subunit alpha-11 [K04635]
  GNA13 (118024340): guanine nucleotide-binding protein subunit alpha-13 [K04639]
  CACNA1C (118025809): voltage-dependent L-type calcium channel subunit alpha-1C isoform X1 [K04850]
  CACNA1D (118006050): voltage-dependent L-type calcium channel subunit alpha-1D isoform X1 [K04851]
  CACNA1F (118008972): voltage-dependent L-type calcium channel subunit alpha-1F isoform X1 [K04853]
  CACNA1S (118014221): voltage-dependent L-type calcium channel subunit alpha-1S isoform X1 [K04857]
  KCNMA1 (118022052): calcium-activated potassium channel subunit alpha-1 isoform X1 [K04936]
  KCNMB1 (118016627): calcium-activated potassium channel subunit beta-1 [K04937]
  KCNMB2 (118006519): calcium-activated potassium channel subunit beta-2 [K04938]
  KCNMB3 (118006603): LOW QUALITY PROTEIN: calcium-activated potassium channel subunit beta-3 [K04939]
  KCNMB4 (118008570): calcium-activated potassium channel subunit beta-4 [K04941]
  CNGA1 (118010889): cGMP-gated cation channel alpha-1 [K04948]
  CNGB1 (118023735): cyclic nucleotide-gated cation channel beta-1 [K04952]
  ITPR1 (118005236): inositol 1,4,5-trisphosphate receptor type 1 isoform X1 [K04958]
  ITPR2 (118025560): inositol 1,4,5-trisphosphate receptor type 2 isoform X1 [K04959]
  ITPR3 (118001326): inositol 1,4,5-trisphosphate receptor type 3 isoform X1 [K04960]
  TRPC6 (118013137): transient receptor potential cation channel subfamily C member 6 [K04969]
  KCNJ8 (118025585): potassium inwardly-rectifying channel subfamily J member 8 [K05001]
  KCNU1 (118009788): LOW QUALITY PROTEIN: potassium channel subfamily U member 1 [K05274]
  SLC8A2 (117998202): sodium/calcium exchanger 2 isoform X1 [K05849]
  SLC8A3 (118002666): sodium/calcium exchanger 3 isoform X1 [K05849]
  SLC8A1 (118007805): sodium/calcium exchanger 1 isoform X1 [K05849]
  ATP2B1 (117998905): plasma membrane calcium-transporting ATPase 1 isoform X1 [K05850; EC 7.2.2.10]
  ATP2B2 (118005092): plasma membrane calcium-transporting ATPase 2 [K05850; EC 7.2.2.10]
  ATP2B4 (118014170): plasma membrane calcium-transporting ATPase 4 isoform X1 [K05850; EC 7.2.2.10]
  ATP2B3 (118014964): plasma membrane calcium-transporting ATPase 3 [K05850; EC 7.2.2.10]
  PLN (118000615): cardiac phospholamban [K05852]
  ATP2A1 (117999657): sarcoplasmic/endoplasmic reticulum calcium ATPase 1 isoform X1 [K05853; EC 7.2.2.10]
  ATP2A2 (118018451): sarcoplasmic/endoplasmic reticulum calcium ATPase 2 isoform X1 [K05853; EC 7.2.2.10]
  ATP2A3 (118025163): sarcoplasmic/endoplasmic reticulum calcium ATPase 3 isoform X1 [K05853; EC 7.2.2.10]
  PLCB2 (118003092): 1-phosphatidylinositol 4,5-bisphosphate phosphodiesterase beta-2 isoform X1 [K05858; EC 3.1.4.11]
  PLCB4 (118011244): 1-phosphatidylinositol 4,5-bisphosphate phosphodiesterase beta-4 isoform X1 [K05858; EC 3.1.4.11]
  PLCB1 (118011247): 1-phosphatidylinositol 4,5-bisphosphate phosphodiesterase beta-1 isoform X1 [K05858; EC 3.1.4.11]
  PLCB3 (118015997): 1-phosphatidylinositol 4,5-bisphosphate phosphodiesterase beta-3 [K05858; EC 3.1.4.11]
  118004524: voltage-dependent anion channel protein 1 [K05862]
  VDAC1 (118016634): voltage-dependent anion-selective channel protein 1 [K05862]
  SLC25A4 (118010066): ADP/ATP translocase 1 [K05863]
  SLC25A5 (118012355): ADP/ATP translocase 2 [K05863]
  SLC25A31 (118022338): ADP/ATP translocase 4 [K05863]
  SLC25A6 (118026668): ADP/ATP translocase 3 [K05863]
  CREB1 (118012101): cyclic AMP-responsive element-binding protein 1 isoform X1 [K05870]
  PPP3R1 (118008037): calcineurin subunit B type 1 [K06268]
  PPP3R2 (118017875): calcineurin subunit B type 2 [K06268]
  PPP1CB (118007723): serine/threonine-protein phosphatase PP1-beta catalytic subunit [K06269; EC 3.1.3.16]
  PPP1CA (118016125): serine/threonine-protein phosphatase PP1-alpha catalytic subunit [K06269; EC 3.1.3.16]
  PPP1CC (118018468): serine/threonine-protein phosphatase PP1-gamma catalytic subunit [K06269; EC 3.1.3.16]
  PPP1R12A (118008531): protein phosphatase 1 regulatory subunit 12A isoform X1 [K06270]
  VASP (117998144): vasodilator-stimulated phosphoprotein isoform X1 [K06274]
  PRKG1 (118012977): cGMP-dependent protein kinase 1 isoform X1 [K07376; EC 2.7.11.12]
  ADCY1 (118024512): adenylate cyclase type 1 [K08041; EC 4.6.1.1]
  ADCY2 (118006264): adenylate cyclase type 2 [K08042; EC 4.6.1.1]
  ADCY3 (118007652): adenylate cyclase type 3 isoform X1 [K08043; EC 4.6.1.1]
  ADCY4 (118003693): adenylate cyclase type 4 isoform X1 [K08044; EC 4.6.1.1]
  ADCY5 (118007016): adenylate cyclase type 5 [K08045; EC 4.6.1.1]
  ADCY6 (118008901): adenylate cyclase type 6 isoform X1 [K08046; EC 4.6.1.1]
  ADCY7 (118023800): adenylate cyclase type 7 isoform X1 [K08047; EC 4.6.1.1]
  ADCY8 (118015219): adenylate cyclase type 8 [K08048; EC 4.6.1.1]
  ADCY9 (118021775): adenylate cyclase type 9 isoform X1 [K08049; EC 4.6.1.1]
  CREB5 (118021299): cyclic AMP-responsive element-binding protein 5 [K09047]
  CREB3L3 (118005189): cyclic AMP-responsive element-binding protein 3-like protein 3 [K09048]
  CREB3L4 (118013832): cyclic AMP-responsive element-binding protein 3-like protein 4 isoform X1 [K09048]
  CREB3L1 (118015807): cyclic AMP-responsive element-binding protein 3-like protein 1 [K09048]
  CREB3 (118017967): cyclic AMP-responsive element-binding protein 3 isoform X1 [K09048]
  CREB3L2 (118021134): cyclic AMP-responsive element-binding protein 3-like protein 2 [K09048]
  ATF6B (118027308): cyclic AMP-dependent transcription factor ATF-6 beta isoform X1 [K09049]
  GATA4 (118022391): transcription factor GATA-4 isoform X1 [K09183]
  MEF2A (118023001): myocyte-specific enhancer factor 2A isoform X1 [K09260]
  118005647: myocyte-specific enhancer factor 2B-like isoform X1 [K09261]
  MEF2D (118013915): myocyte-specific enhancer factor 2D isoform X1 [K09262]
  PPIF (118022199): peptidyl-prolyl cis-trans isomerase F, mitochondrial [K09565; EC 5.2.1.8]
  GUCY1A2 (118013176): guanylate cyclase soluble subunit alpha-2 isoform X1 [K12318; EC 4.6.1.2]
  GUCY1A1 (118022214): guanylate cyclase soluble subunit alpha-1 [K12318; EC 4.6.1.2]
  GUCY1B1 (118022213): guanylate cyclase soluble subunit beta-1 isoform X1 [K12319; EC 4.6.1.2]
  NPR1 (118013821): atrial natriuretic peptide receptor 1 isoform X1 [K12323; EC 4.6.1.2]
  NPR2 (118017958): atrial natriuretic peptide receptor 2 isoform X1 [K12324; EC 4.6.1.2]
  NPPA (118020338): natriuretic peptides A [K12334]
  NPPB (118020337): natriuretic peptides B [K12335]
  NPPC (118011724): C-type natriuretic peptide [K12336]
  IRAG1 (118004038): protein MRVI1 isoform X1 [K12337]
  MYL9 (118011444): myosin regulatory light polypeptide 9 [K12755]
  NOS3 (118026800): nitric oxide synthase, endothelial isoform X1 [K13242; EC 1.14.13.39]
  PDE3B (118004181): cGMP-inhibited 3',5'-cyclic phosphodiesterase B isoform X1 [K13296; EC 3.1.4.17]
  PDE5A (118027133): cGMP-specific 3',5'-cyclic phosphodiesterase [K13762; EC 3.1.4.35]
  VDAC2 (118021936): voltage-dependent anion-selective channel protein 2 [K15040]
  VDAC3 (118009917): voltage-dependent anion-selective channel protein 3 isoform X1 [K15041]
  118012526: voltage-dependent anion channel protein 3 [K15041]
  IRS1 (118011983): insulin receptor substrate 1 [K16172]
  NFATC2 (118023976): nuclear factor of activated T-cells, cytoplasmic 2 isoform X1 [K17332]
  NFATC3 (118023644): nuclear factor of activated T-cells, cytoplasmic 3 isoform X1 [K17333]
  NFATC4 (118003690): nuclear factor of activated T-cells, cytoplasmic 4 isoform X1 [K17334]
  ROCK2 (118007595): rho-associated protein kinase 2 isoform X1 [K17388; EC 2.7.11.39]
  117999416: insulin receptor substrate 3 [K17445]
  IRS4 (118010742): insulin receptor substrate 4 [K17446]
  118003495: myosin-7-like [K17751]
  PRKCE (118008176): protein kinase C epsilon type [K18050; EC 2.7.11.13]
  RGS2 (118014103): regulator of G-protein signaling 2 [K18154]
  PDE2A (118004307): cGMP-dependent 3',5'-cyclic phosphodiesterase isoform X1 [K18283; EC 3.1.4.17]
  PDE3A (118025603): cGMP-inhibited 3',5'-cyclic phosphodiesterase A [K19021; EC 3.1.4.17]
  PRKG2 (118010403): cGMP-dependent protein kinase 2 [K19477; EC 2.7.11.12]
  PIK3CG (118020625): phosphatidylinositol 4,5-bisphosphate 3-kinase catalytic subunit gamma isoform isoform X1 [K21289; EC 2.7.1.153]
  PIK3R6 (118000062): phosphoinositide 3-kinase regulatory subunit 6 isoform X1 [K21290]
  PIK3R5 (118000064): phosphoinositide 3-kinase regulatory subunit 5 isoform X1 [K21290]

Name of this pathway: cGMP-PKG signaling pathway - Mirounga leonina (Southern elephant seal)
KEGG pathway mlx04022
Class: Environmental Information Processing > Signal transduction
